Galactose metabolism in Juglans regia

Class: Carbohydrate metabolism. Proteins placed by automatic annotation (unreviewed entries).

Member: UDP-glucose 4-epimerase (EC 5.1.3.2). Genes: LOC108984435 (A0A2I4DXU0), LOC108993800 (A0A2I4EYA1), LOC108997019 (A0A2I4FAG9), LOC109019638 (A0A2I4HMY5)
  UDP-alpha-D-glucose = UDP-alpha-D-galactose [RHEA:22168]
Other members. Genes: LOC108981660 (A0A2I4DMR6)
